Organism: Tarenaya hassleriana
Source: MapMan bin assignment (PLAZA 5.0)

Genes assigned to this bin (2):
- THA.LOC104799485
- THA.LOC104814839

MapMan bin: Protein biosynthesis > ribosome biogenesis > small ribosomal subunit (SSU) > SSU processome > pre-40S ribosomal subunit nuclear assembly > assembly factor (FAP7)
Identifier: 17.1.3.2.1.15
Parent bin: Protein biosynthesis > ribosome biogenesis > small ribosomal subunit (SSU) > SSU processome > pre-40S ribosomal subunit nuclear assembly
